Organism: Physcomitrella patens

Inferred computationally, by protein orthology, from the curated rice pathway; names of forms and residue numbers follow that pathway's proteins.

Steps (the source gives no order):

(1) Formation of L-Asn catalyzed by asparagine synthase
Inputs: L-Gln + L-Asp + ATP + H2O
Outputs: PPi + L-Glu + L-Asn + AMP
Location: cytosol
Catalyst: Homologues of asparagine synthetase, asparagine synthase (glutamine-hydrolyzing) activity (EC 6.3.5.4)
Where:
  L-Gln = L-glutamine zwitterion
  L-Asp = L-aspartate(1-)
  L-Glu = L-glutamate(1-)
  L-Asn = L-asparagine zwitterion
  Homologues of asparagine synthetase = any of Pp3c16_1480, LOC112282879, LOC112276901, LOC112273559
Follows, from another pathway: Aspartate aminotransferase

(2) Aspartate--ammonia ligase
Inputs: L-Asp + NH3 + ATP
Outputs: PPi + L-Asn + AMP
Location: cytosol
Catalyst: Homologues of asparagine synthetase, aspartate-ammonia ligase activity (EC 6.3.1.1)

Members (4): LOC112273559, LOC112276901, LOC112282879, Pp3c16_1480

Pathway: Asparagine biosynthesis III
Plant Reactome R-PPA-1119354; GO: L-asparagine biosynthetic process (GO:0070981)

Part of: Amino acid biosynthesis